L-lysine degradation via saccharopine pathway in Colletotrichum shisoi

Class: Amino-acid degradation. Proteins placed by automatic annotation (unreviewed entries).

Other members. Genes: KGD2 (CSHISOI_08327, A0A5Q4BK09), Kgd2 (CSHISOI_04413, A0A5Q4BVH0)
